CTP biosynthesis via salvage pathway in Tichodroma muraria

Class: Pyrimidine metabolism. Proteins placed by automatic annotation (unreviewed entries).

Sub-pathway: CTP from cytidine
Step 1 of 3: uridine/cytidine kinase (EC 2.7.1.48). Genes: Uckl1_0 (TICMUR_R11886, A0A850YY42), Uck1 (TICMUR_R02950, A0A850Z4W0), Uck2 (TICMUR_R02524, A0A850ZCM8)
  cytidine + ATP = CMP + ADP + H(+) [RHEA:24674]
  uridine + ATP = UMP + ADP + H(+) [RHEA:16825]
